Proline biosynthesis in Chitinibacter bivalviorum 2T18

Genome GCF_013403565.1 (Betaproteobacteria); 3 of 4 orthologous groups present.

- ProB, Glutamate 5-kinase (COG0263; EC 2.7.2.11): HQ393_RS12805 (WP_179355548.1, 373 aa)
  L-glutamate + ATP = L-glutamyl 5-phosphate + ADP
- ProA, Gamma-glutamyl phosphate reductase (COG0014; EC 1.2.1.41): HQ393_RS15290 (WP_179356188.1, 424 aa)
  L-glutamate 5-semialdehyde + phosphate + NADP(+) = L-glutamyl 5-phosphate + NADPH + H(+)
- ProC, Pyrroline-5-carboxylate reductase (COG0345; EC 1.5.1.2): HQ393_RS01105 (WP_179357035.1, 272 aa)
  (1) L-proline + NAD(+) = (S)-1-pyrroline-5-carboxylate + NADH + 2 H(+). (2) L-proline + NADP(+) = (S)-1-pyrroline-5-carboxylate + NADPH + 2 H(+)
Not found in this genome: OCDMu (COG2423)
